XMP biosynthesis via de novo pathway in Reyranella soli

Class: Purine metabolism. Proteins placed by automatic annotation (unreviewed entries).

Sub-pathway: XMP from IMP
Step 1 of 1: IMP dehydrogenase (EC 1.1.1.205). Genes: guaB (RSO01_87820, A0A512NRN4)
  IMP + NAD(+) + H2O = XMP + NADH + H(+) [RHEA:11708]
